Energy Metabolism in Thiothrix disciformis DSM 14473
Subsystem of EMBL GEMs Thiothrix disciformis DSM 14473, a genome-scale metabolic model of Thiothrix disciformis DSM 14473. It holds 5 reactions and 5 genes.
The model file names no subsystems; reactions are grouped by the subsystem or pathway that their identifiers have in BiGG, VMH, KEGG or MetaCyc, so a group may be only a fragment of its pathway.

1. Quinon:iron(III) oxidoreductase
   2 Fe3+ [extracellular space] + Ubiquinol [cytosol] -> 2 Fe2+ [extracellular space] + 2 H+ [extracellular space] + Ubiquinone [cytosol]

2. NADH dehydrogenase
   3 H+ [cytosol] + NADH [cytosol] + Ubiquinone [cytosol] -> NAD+ [cytosol] + 2 H+ [extracellular space] + Ubiquinol [cytosol]
   Genes: WP_020393774.1

3. Cytochrome b Cytochrome c electron transfer
   Ferrocytochrome c C42H53FeN8O6S2 + Ferricytochrome c <-> Ferricytochrome b + Ferrocytochrome C  (cytosol)
   Genes: WP_051062489.1

4. Cytochrome b Menaquinone oxidoreductase
   Menaquinol 8 [cytosol] + 2 Ferricytochrome b [cytosol] -> Menaquinone 8 [cytosol] + 2 H+ [periplasm] + 2 Ferrocytochrome c C42H53FeN8O6S2 [cytosol]

5. Hydrogenase (menaquinone8: 2 protons)
   2 H+ [cytosol] + H2 [cytosol] + Menaquinone 8 [cytosol] -> Menaquinol 8 [cytosol] + 2 H+ [extracellular space]
   Genes: WP_020394855.1 and WP_020394857.1 and WP_020394858.1

Genes: WP_051062489.1, WP_020394855.1, WP_020394857.1, WP_020394858.1, WP_020393774.1